Pathway: Biosynthesis of various plant secondary metabolites - Panacibacter ginsenosidivorans
KEGG pathway pgin00999
Organism: Panacibacter ginsenosidivorans (Prokaryotes > Bacteria > Bacteroidota > Panacibacter)
The steps and any description are KEGG's general ones. This genome's genes are matched to them by orthology.
Class: Metabolism > Biosynthesis of other secondary metabolites

Reactions:
* L-Methionine => S-Adenosyl-L-methionine. Orthophosphate + Diphosphate + S-Adenosyl-L-methionine <=> ATP + L-Methionine + H2O (R00177, EC 2.5.1.6). Catalysed by S-adenosylmethionine synthetase: FRZ67_17715.
* cis-beta-D-Glucosyl-2-hydroxycinnamate => cis-2-Hydroxycinnamate. cis-beta-D-Glucosyl-2-hydroxycinnamate + H2O <=> cis-2-Hydroxycinnamate + D-Glucose (R04998, EC 3.2.1.21). Catalysed by beta-glucosidase: FRZ67_05955, FRZ67_01910, bglX (FRZ67_11535).
